MapMan bin: Protein modification > phosphorylation > CMGC protein kinase superfamily > CK-II protein kinase heterodimer > regulatory subunit beta
Species: Olea europaea
Database: MapMan bin assignment (PLAZA 5.0)
Identifier: 18.4.3.9.2
Parent bin: Protein modification > phosphorylation > CMGC protein kinase superfamily > CK-II protein kinase heterodimer

Genes assigned to this bin (4):
Oeu012026.2, Oeu037427.1, Oeu024398.1, Oeu017318.1
